Secondary metabolism > terpenoids > methylerythritol phosphate (MEP) pathway > 2-C-methyl-D-erythritol 2,4-cyclodiphosphate synthase
Triticum aestivum, MapMan bin assignment (PLAZA 5.0)

Identifier: 9.1.2.6
Parent bin: Secondary metabolism > terpenoids > methylerythritol phosphate (MEP) pathway

Genes assigned to this bin (2):
- LOC123128006 (2-C-methyl-D-erythritol 2,4-cyclodiphosphate synthase, chloroplastic)
- LOC123145101 (2-C-methyl-D-erythritol 2,4-cyclodiphosphate synthase, chloroplastic)
